Organism: Panicum hallii
Source: MapMan bin assignment (PLAZA 5.0)

Genes assigned to this bin (1):
- Pahal.9G005800

MapMan bin: External stimuli response > temperature > heat response > transcriptional regulator (HsfA1)
Identifier: 26.4.2.1
Parent bin: External stimuli response > temperature > heat response
